Pyridoxal 5'-phosphate salvage in Pedobacter yulinensis

Class: Cofactor metabolism. Proteins placed by automatic annotation (unreviewed entries).

Sub-pathway: pyridoxal 5'-phosphate from pyridoxine 5'-phosphate
Step 1 of 1: pyridoxal 5'-phosphate synthase (EC 1.4.3.5). Genes: pdxH (C7T94_10070, A0A2T3HKI3)
  pyridoxine 5'-phosphate + O2 = pyridoxal 5'-phosphate + H2O2 [RHEA:15149]
  pyridoxamine 5'-phosphate + O2 + H2O = pyridoxal 5'-phosphate + H2O2 + NH4(+) [RHEA:15817]
